# Multi-process regulation > circadian clock system > evening element regulation > Evening Complex (EC)

Organism: Oryza sativa Kitaake
Source: MapMan bin assignment (PLAZA 5.0)

Multi-process regulation > circadian clock system > evening element regulation > Evening Complex (EC) > component LUX (1):
- OsKitaake01g489900

Multi-process regulation > circadian clock system > evening element regulation > Evening Complex (EC) > component ELF3 (2):
- OsKitaake01g212151
- OsKitaake06g029400

Multi-process regulation > circadian clock system > evening element regulation > Evening Complex (EC) > component ELF4 (4):
- OsKitaake03g213800
- OsKitaake08g132100
- OsKitaake08g132200
- OsKitaake11g201600

Identifier: 27.1.6.3
Parent bin: Multi-process regulation > circadian clock system > evening element regulation
Child terms with annotated genes: Multi-process regulation > circadian clock system > evening element regulation > Evening Complex (EC) > component LUX (1); Multi-process regulation > circadian clock system > evening element regulation > Evening Complex (EC) > component ELF3 (2); Multi-process regulation > circadian clock system > evening element regulation > Evening Complex (EC) > component ELF4 (4)
